Asparagine biosynthesis III

Organism: Oryza longistaminata
Source: Plant Reactome R-OLO-1119354; GO: L-asparagine biosynthetic process (GO:0070981)

Inferred computationally, by protein orthology, from the curated rice pathway; names of forms and residue numbers follow that pathway's proteins.

Part of: Amino acid biosynthesis

Steps (the source gives no order):

1. Formation of L-Asn catalyzed by asparagine synthase
Equation: L-Gln + L-Asp + ATP + H2O -> PPi + L-Glu + L-Asn + AMP
Compartment: cytosol
Catalyst: asparagine synthetase, asparagine synthase (glutamine-hydrolyzing) activity (EC 6.3.5.4)
Where:
  L-Gln = L-glutamine zwitterion
  L-Asp = L-aspartate(1-)
  L-Glu = L-glutamate(1-)
  L-Asn = L-asparagine zwitterion
  asparagine synthetase = any of KN541402.1_FG002, KN540140.1_FG006
Follows, from another pathway: Aspartate aminotransferase (in Aspartate biosynthesis I)

2. Aspartate--ammonia ligase
Equation: L-Asp + NH3 + ATP -> PPi + L-Asn + AMP
Compartment: cytosol
Catalyst: asparagine synthetase, aspartate-ammonia ligase activity (EC 6.3.1.1)

Genes (2): KN540140.1_FG006, KN541402.1_FG002